Organism: Tuber melanosporum Mel28. Proteins placed by automatic annotation (unreviewed entries).

Sub-pathway: L-kynurenine from L-tryptophan
Step 2 of 2: arylformamidase (EC 3.5.1.9). Genes: GSTUM_00011808001 (D5GPF4)
  N-formyl-L-kynurenine + H2O = L-kynurenine + formate + H(+) [RHEA:13009]

Pathway: L-tryptophan degradation via kynurenine pathway (amino-acid degradation) in Tuber melanosporum Mel28.
